Organism: Manihot esculenta
Source: MapMan bin assignment (MapMan store resource 540)

Genes assigned to this bin (1):
- LOC110613148 (probable tRNA N6-adenosine threonylcarbamoyltransferase)

MapMan bin: RNA processing > RNA modification > tRNA maturation > KEOPS/EKC threonylcarbamoyl-AMP synthase complex > component KAE1
Identifier: 16.2.4.2.1
Parent bin: RNA processing > RNA modification > tRNA maturation > KEOPS/EKC threonylcarbamoyl-AMP synthase complex
